Organism: Bacterioplanes sanyensis. Proteins placed by automatic annotation (unreviewed entries).

Sub-pathway: L-serine from 3-phospho-D-glycerate
Step 1 of 3: phosphoglycerate dehydrogenase (EC 1.1.1.95); 2-oxoglutarate reductase (EC 1.1.1.399). Genes: CHH28_01710 (A0A222FFD2)
  (2R)-3-phosphoglycerate + NAD(+) = 3-phosphooxypyruvate + NADH + H(+) [RHEA:12641]
  (R)-2-hydroxyglutarate + NAD(+) = 2-oxoglutarate + NADH + H(+) [RHEA:49612]
Step 2 of 3: phosphoserine transaminase (EC 2.6.1.52). Genes: serC (CHH28_17670, A0A222FQ75)
  O-phospho-L-serine + 2-oxoglutarate = 3-phosphooxypyruvate + L-glutamate [RHEA:14329]
  4-(phosphooxy)-L-threonine + 2-oxoglutarate = (R)-3-hydroxy-2-oxo-4-phosphooxybutanoate + L-glutamate [RHEA:16573]
Step 3 of 3: phosphoserine phosphatase (EC 3.1.3.3). Genes: serB (CHH28_09370, A0A222FJG4)
  O-phospho-L-serine + H2O = L-serine + phosphate [RHEA:21208]
  O-phospho-D-serine + H2O = D-serine + phosphate [RHEA:24873]

Pathway: L-serine biosynthesis (amino-acid biosynthesis) in Bacterioplanes sanyensis.
